Organism: Mus musculus (translated from human by orthology)

Regulation collected from pathway and interaction resources:
1. Fbxo22 (F-box only protein 22) inhibits [this gene product] [SIGNOR; PMID 21768309]
2. Ar (Androgen receptor) regulates transcription of [this gene product] [HTRIdb; PMID 20610535]
3. Srf (Serum response factor) induces transcription of [this gene product] [ExTRI, NTNU.Curated; PMID 21555854]
4. Binding partners, no direction known: H3c1; H3c8; H3c10; H3c11 [BioGRID, DOMINO, HINT, IntAct, Lit-BM-17, SPIKE; PMID 16732292, 16415788, 16601153, 17589501, 22241642, 27841353, 34269483, 16603238]; H3c2; H3c3; H3c4; H3c6; H3c7; H3c13; H3c14; H3c15 [BioGRID, DOMINO, HINT, IntAct, Lit-BM-17, SPIKE; PMID 16732292, 16415788, 16601153, 17589501, 22241642, 27841353, 34269483, 16603238]; H4c1; H4c2; H4c3; H4c4; H4c6; H4c8; H4c9; H4c11; H4c12; Hist1h4m; H4c14; H4c16 [DOMINO, HINT, IntAct, Lit-BM-17, SPIKE; PMID 16415788, 18084306, 22373579, 27337104]

Target: Kdm4a
Identifier: Q8BW72
Protein name: Lysine-specific demethylase 4A